Metabolic network rhea_LACPL of Lactiplantibacillus plantarum (strain ATCC BAA-793 / NCIMB 8826 / WCFS1) (Lactobacillus plantarum): one group of reactions.

- phosphoglycerate mutase (2,3-diphosphoglycerate-dependent): (2R)-2-phosphoglycerate <=> (2R)-3-phosphoglycerate [generic compartment 1]. Genes: gpmA1 or gpmA2
- tRNA pseudouridine(38-40) synthase: uridine(38/39/40) in tRNA <=> pseudouridine(38/39/40) in tRNA [generic compartment 1]. Genes: lp_1076
- tRNA pseudouridine(55) synthase: uridine(55) in tRNA <=> pseudouridine(55) in tRNA [generic compartment 1]. Genes: lp_2032
- D-ribose pyranase: beta-D-ribopyranose <=> beta-D-ribofuranose [generic compartment 1]. Genes: lp_3659
- phosphoglucosamine mutase: alpha-D-glucosamine 6-phosphate <=> alpha-D-glucosamine 1-phosphate [generic compartment 1]. Genes: glmM

Group: Isomerases: intramolecular transferases (EC 5.4)
